Nucleotide metabolism > pyrimidines > catabolism > pseudouridine catabolic pathway > pseudouridine monophosphate glycosylase (PUMY)
Solanum lycopersicum, MapMan bin assignment (MapMan store resource 539)

Identifier: 6.2.4.7.2
Parent bin: Nucleotide metabolism > pyrimidines > catabolism > pseudouridine catabolic pathway

Genes assigned to this bin (1):
- LOC101255656 (pseudouridine-5'-phosphate glycosidase)
